Gut microbiome atlas model msp_0342: Inositol phosphate metabolism
Organism: Flavonifractor sp. 2789STDY5834931 / Clostridiales bacterium CCNA10 (metagenomic species pangenome msp_0342)
3 reactions.
The model file names no subsystems; reactions are grouped by the subsystem or pathway that their identifiers have in BiGG, VMH, KEGG or MetaCyc, so a group may be only a fragment of its pathway.

1. myo-Inositol 1-phosphate phosphahydrolase, EC 3.1.3.25
   H2O + Inositol 1-phosphate → Phosphate + H+ + L-Inositol  (cytosol)

2. myo-Inositol 4-phosphate phosphahydrolase, EC 3.1.3.25
   H2O + Inositol 4-phosphate → Phosphate + H+ + L-Inositol  (cytosol)

3. myo-Inositol-hexakisphosphate 3-phosphohydrolase, EC 3.1.3.8, 3.1.3.62
   H2O + Phytate → Phosphate + H+ + Inositol 1,2,4,5,6-pentakisphosphate  (cytosol)